# Protein translocation > nucleus > nucleocytoplasmic transport > cargo receptor activities > import karyopherin (IMB4)

Organism: Physcomitrium patens
Source: MapMan bin assignment (PLAZA 5.0)

Genes assigned to this bin (1):
- LOC112281933 (uncharacterized LOC112281933)

Identifier: 23.5.1.2.5
Parent bin: Protein translocation > nucleus > nucleocytoplasmic transport > cargo receptor activities
